MapMan bin: External stimuli response > pathogen > pattern-triggered immunity (PTI) network > bacterial elicitor response > protein kinase (PCRK)
Species: Pisum sativum
Database: MapMan bin assignment (PLAZA 5.0)
Identifier: 26.9.1.1.3
Parent bin: External stimuli response > pathogen > pattern-triggered immunity (PTI) network > bacterial elicitor response

Genes assigned to this bin (3):
- Psat3g043240
- Psat6g071880
- Psat7g216080
